MapMan bin: Coenzyme metabolism > tetrapyrrol biosynthesis > 5-aminolevulinic acid formation > glutamyl-tRNA reductase regulation > regulatory factor (GluTRBP)
Species: Triticum dicoccoides
Database: MapMan bin assignment (PLAZA 5.0)
Identifier: 7.12.1.3.2
Parent bin: Coenzyme metabolism > tetrapyrrol biosynthesis > 5-aminolevulinic acid formation > glutamyl-tRNA reductase regulation

Genes assigned to this bin (2):
- TRIDC7AG037680
- TRIDC7BG028190
